# Pathways in cancer - Phyllostomus hastatus (greater spear-nosed bat) (part 1 of 2)
KEGG pathway phas05200
Organism: Phyllostomus hastatus (greater spear-nosed bat) (Eukaryotes > Animals > Mammals > Chiroptera)
Derived from the reference map by orthology, which does not show that the pathway is active here.
Class: Human Diseases > Cancer: overview

Interactions and regulation (reference wiring, genes placed by orthology)
  Key: -> activation, -| inhibition, => induced expression, =| repressed expression, --- binding, -+- dissociation, ..> indirect effect, -/- lost interaction, ... state change.
  Testosterone -> AR
  Dihydrotestosterone -> AR
  the complex of AR + HSP90AA1/HSP90AB1/HSP90B1 -> AR
  Progesterone/Flutamide/Estradiol-17beta -> AR
  Cholesterol --- SHH
  SHH -| PTCH1
  PTCH1 -| SMO
  SMO -> SUFU
  SUFU -/- GLI1 group (GLI1, GLI2, GLI3, 123816316 [GLI3])
  GLI1 group => BMP2/BMP4; GLI1; WNT1 group (WNT1, WNT2B, WNT2, WNT3, WNT3A, WNT4, WNT5B, WNT5A, WNT6, WNT7B, WNT7A, WNT8A, WNT8B, WNT9B, WNT9A, WNT10B, WNT10A, WNT11, WNT16); HHIP; PTCH1/PTCH2
  JAG1/JAG2 -> NOTCH1 group (NOTCH1, NOTCH2, NOTCH3, NOTCH4)
  NOTCH1 group => ERBB2; HES1/HES5; HEY2/HEY1/HEYL; FLT4
  DLL4/DLL1/DLL3 -> NOTCH1 group
  Fumarate -| EGLN3/EGLN2/EGLN1
  EGLN3/EGLN2/EGLN1 -/- HIF1A/EPAS1
  HIF1A/EPAS1 => SLC2A1; VEGFA group (VEGFA, VEGFB, PGF, VEGFC, VEGFD); PDGFB; TGFB1/TGFB2/TGFB3; TGFA
  HIF1A/EPAS1 --- ARNT/ARNT2; CREBBP/EP300
  the complex of ELOB + ELOC + 123814422 [VHL]/123814423 [VHL] + CUL2/123814703 [CUL2] + RBX1 -/- HIF1A/EPAS1
  Acrolein -| KEAP1
  KEAP1 -| NFE2L2
  NFE2L2 => HMOX1; NQO1; GSTM3 group (GSTM3, GSTT2B, MGST1, MGST2, MGST3, GSTO1, GSTO2, 123804655 [GST], 123804656 [GST], 123804657 [GST], 123806592 [GST], 123806631 [GST], 123806632 [GST], 123821553 [GST], 123821555 [GST], 123821655 [GST], 123822219 [GST], 123822240 [GST], 123829384 [GSTP], 123829387 [GSTP]); TXNRD2/TXNRD1/TXNRD3
  4-Hydroxynonenal -| KEAP1
  Superoxide -| KEAP1
  Hydrogen peroxide -| KEAP1
  Hydroperoxyl radical -| KEAP1
  Hydroxyl radical -| KEAP1
  FASLG -> FAS
  FAS -> FADD
  FADD -> CASP8
  CASP8 -> BID/123819053 [BID]
  BID/123819053 [BID] ..> 123811546 [CYC] group (123811546 [CYC], 123811721 [CYC], 123826264 [CYC], 123826376 [CYC])
  123811546 [CYC] group -> CASP9
  123811546 [CYC] group --- APAF1
  CASP9 -> CASP3/CASP7
  TGFB1/TGFB2/TGFB3 -> the complex of TGFBR1 + TGFBR2
  the complex of TGFBR1 + TGFBR2 -/- SMAD2/SMAD3
  SMAD2/SMAD3 --- SMAD4
  CASP3 -> DCC
  DCC -/- the complex of CASP9 + APPL1
  the complex of CASP9 + APPL1 -/- CASP3
  KIF7 --- SUFU
  Nitric oxide -| KEAP1
  BCL2L1 -| BAX; BAK1
  BAK1 -> 123811546 [CYC] group
  BAX -> 123811546 [CYC] group
  PMAIP1 -| BCL2
  BCL2 -| BAX
  BAD -| BCL2
  BBC3 -| BCL2
  BCL2L11 -| BCL2
  MECOM -> the complex of CTBP1/CTBP2 + HDAC2/HDAC1
  WNT1 group -> the complex of FZD1 group (FZD1, FZD7, FZD2, FZD3, FZD4, FZD8, FZD5, FZD6, FZD9, FZD10) + LRP6/LRP5
  the complex of FZD1 group + LRP6/LRP5 -> DVL2/DVL3/DVL1
  DVL2/DVL3/DVL1 -| GSK3B
  GSK3B -/- CTNNB1
  CTNNB1 -> TCF7 group (TCF7, TCF7L1, TCF7L2, LEF1)
  TCF7 group => BIRC5/123826954 [BIRC5]; MYC; CCND1
  F2 -> F2R group (F2R, F2RL3, LPAR1, LPAR2, LPAR3, LPAR5, LPAR6, AGTR1, 123824324 [LPAR4]); CXCR4
  AGT -> F2R group; CXCR4
  FRAT1/FRAT2 --- DVL2/DVL3/DVL1
  RUNX1/MECOM -> the complex of CTBP1/CTBP2 + HDAC2/HDAC1
  Prostaglandin E2 -> PTGER1 group (PTGER1, PTGER2, PTGER3, PTGER4)
  CXCL12 -> CXCR4
  1-Acyl-sn-glycerol 3-phosphate -> F2R group; CXCR4
  123820004 [CDKN2A] -/- MDM2
  MDM2 -| TP53
  TP53 -/- CDKN1A; GADD45B/GADD45G/GADD45A; BAK1; POLK; BAX; DDB2
  CDKN1A -| the complex of CCND1/CCND2/CCND3 + CDK4/CDK6
  the complex of CCND1/CCND2/CCND3 + CDK4/CDK6 phosphorylates RB1
  RB1 -+- E2F1/E2F2/E2F3
  COL4A5 group (COL4A5, COL4A2, COL4A1, LAMA2, LAMA1, LAMA5, LAMA3, LAMA4, LAMB1, LAMB3, LAMB4, LAMC1, LAMC2, LAMC3, FN1, 123828626 [COL4A], 123828663 [COL4A], 123830578 [LAMB2], 123830721 [LAMB2]) -> the complex of ITGB1 + ITGA2 group (ITGA2, ITGA2B, ITGA3, ITGA6, ITGAV)
  the complex of ITGB1 + ITGA2 group -> PTK2
  PTK2 -> PIK3CA group (PIK3CA, PIK3CB, PIK3CD, PIK3R1, PIK3R2, 123832298 [PIK3R1_2_3])
  PIK3CA group -> Phosphatidylinositol-3,4,5-trisphosphate
  Phosphatidylinositol-3,4,5-trisphosphate -> AKT1/AKT2/AKT3
  AKT1/AKT2/AKT3 -| GSK3B; CASP9; BAD; FOXO1; CDKN1B; CDKN1A (phosphorylation)
  AKT1/AKT2/AKT3 -> CHUK/IKBKB/IKBKG; MTOR; MDM2 (phosphorylation)
  CHUK/IKBKB/IKBKG phosphorylates NFKBIA
  NFKBIA -+- NFKB1/NFKB2/RELA
  NFKB1/NFKB2/RELA => PTGS2; NOS2; BCL2; BIRC2 group (BIRC2, BIRC3, XIAP, BIRC7); BCL2L1; TRAF1 group (TRAF1, TRAF2, TRAF3, TRAF4, TRAF5, TRAF6); CCND1
  MTOR -> RPS6KB1/RPS6KB2 (phosphorylation)
  BAD -| BCL2L1
  F2 -> BDKRB1 group (BDKRB1, BDKRB2, EDNRA, EDNRB)
  BDKRB1 group -> GNA11/123819693 [GNAQ]
  GNA11/123819693 [GNAQ] -> PLCB2 group (PLCB2, PLCB1, PLCB4, PLCB3)
  PLCB2 group -> D-myo-Inositol 1,4,5-trisphosphate; Diacylglycerol; Calcium cation
  Calcium cation -> RASGRP1 group (RASGRP1, RASGRP2, RASGRP3, RASGRP4)
  RASGRP1 group -> KRAS/HRAS/NRAS
  KRAS/HRAS/NRAS -> ARAF/BRAF/RAF1; PIK3CA group; RASSF1; RALGDS
  ARAF/BRAF/RAF1 -> MAP2K1/MAP2K2 (phosphorylation)
  MAP2K1/MAP2K2 -> MAPK1/MAPK3 (phosphorylation)
  MAPK1/MAPK3 -> JUN; FOS; MYC; ETS1; RPS6KA5 (phosphorylation)
  MYC => VEGFA group; CXCL8/123831253 [IL8]; MMP1/MMP2/MMP9; CCND1; CDK4
  FOS => VEGFA group; CXCL8/123831253 [IL8]; MMP1/MMP2/MMP9; CCND1; CDK4
  JUN => VEGFA group; CXCL8/123831253 [IL8]; MMP1/MMP2/MMP9; CCND1; CDK4
  RPS6KA5 => MYC
  ETS1 => VEGFA group; MMP1/MMP2/MMP9; CXCL8/123831253 [IL8]; CCND1; CDK4
  RASSF1 -/- STK4; CCND1
  RALGDS -> RALA/RALB/123806644 [RALA]; RAC1 group (RAC1, RAC2, RAC3, RHOA, 123824520 [RHOA])
  RAC1 group ..> MAPK10/MAPK9/MAPK8
  RALA/RALB/123806644 [RALA] -> RALBP1; PLD2/PLD1
  PLD2/PLD1 -> Phosphatidate
  RALBP1 -| CDC42 group (CDC42, RAC1, RAC2, RAC3)
  Diacylglycerol -> PRKCA/PRKCB/PRKCG; RASGRP1 group
  123827047 [KNG]/123827144 [KNG] -> BDKRB1 group
  EDN1 -> BDKRB1 group
  BCR/ABL1 -> STAT5B/123817091 [STAT5A]; GRB2
  BCR/ABL1 -> the complex of CRKL/CRK + CBL (phosphorylation)
  the complex of CRKL/CRK + CBL -> PIK3CA group
  STAT5B/123817091 [STAT5A] => BCL2L1; PIM1/PIM2
  GRB2 -> SOS2/SOS1
  SOS2/SOS1 -> KRAS/HRAS/NRAS
  PTEN -/- Phosphatidylinositol-3,4,5-trisphosphate
  NKX3-1 -/- AKT1/AKT2/AKT3
  123820004 [CDKN2A] -/- the complex of CCND1/CCND2/CCND3 + CDK4/CDK6
  TERT -> DNA
  the complex of MYC + MAX -| ZBTB17
  the complex of MYC + MAX => CKS1B/CKS2/123815389 [CKS1]
  ZBTB17 => CDKN2B
  CDKN2B -| the complex of CCND1/CCND2/CCND3 + CDK4/CDK6
  CKS1B/CKS2/123815389 [CKS1] -> the complex of SKP2 + SKP1/CUL1/RBX1
  the complex of SKP2 + SKP1/CUL1/RBX1 -| CDKN1B
  CDKN1B -| the complex of CDK2 + CCNE1/CCNE2
  the complex of CDK2 + CCNE1/CCNE2 phosphorylates RB1
  AGT -> BDKRB1 group
  IL2 group (IL2, IL4, IL5, IL6, IL7, IL12A, IL12B, IL13, IL15, IL23A, EPO, IFNG, 123819865 [IFNA], 123819961 [IFNA], 123819962 [IFNA]) -> IL2RA group (IL2RA, IL2RB, IL2RG, IL3RA, CSF2RB, IL5RA, IL6R, IL6ST, IL7R, IL12RB1, IL12RB2, IL13RA1, IL15RA, IL23R, EPOR, IFNAR1, IFNAR2, IFNGR1, IFNGR2, 123825528 [IL4R], 123825621 [IL4R], 123820786 [IL13RA1])
  IL2RA group -> JAK1/JAK2/JAK3
  JAK1/JAK2/JAK3 -> STAT3; STAT1; STAT5B/123817091 [STAT5A]; STAT2/STAT4/STAT6 (phosphorylation)
  STAT3 => VEGFA group
  STAT1 => VEGFA group
  TGFA -> EGFR
  EGFR -> PIK3CA group; JAK1/JAK2/JAK3; PLCG1/PLCG2
  PLCG1/PLCG2 -> Diacylglycerol; Calcium cation
  PRKCA/PRKCB/PRKCG -> ARAF/BRAF/RAF1; ELK1
  PRKCA/PRKCB/PRKCG ..> KRAS/HRAS/NRAS
  Calcium cation -> PRKCA/PRKCB/PRKCG; CALM1 group (CALM1, CALML4, CALM2, CALM3, CALML3, CALML6, 123821009 [CALM], 123831240 [CALM])
  CALM1 group -> CAMK2A group (CAMK2A, CAMK2B, CAMK2D, CAMK2G)
  CAMK2A group -> KRAS/HRAS/NRAS (indirect effect)
  PDGFA/PDGFB -> PDGFRA/PDGFRB
  PDGFRA/PDGFRB -> PLCG1/PLCG2; GRB2; PIK3CA group
  IGF1/IGF2 -> IGF1R
  IGF1R -> PLCG1/PLCG2; GRB2; PIK3CA group
  KITLG -> KIT
  KIT -> PIK3CA group; GRB2
  FLT3LG -> FLT3
  FLT3 -> PIK3CA group; GRB2
  EGF -> EGFR
  ERBB2 -> PIK3CA group; JAK1/JAK2/JAK3
  EML4/ALK -> JAK1/JAK2/JAK3; PIK3CA group
  EML4/ALK -> KRAS/HRAS/NRAS (indirect effect)
  RASSF5 --- RASSF1
  HGF -> MET
  MET -> GRB2
  FGF1 group (FGF1, FGF2, FGF20, FGF7, FGF18, FGF6, FGF22, FGF10, FGF9, FGF16, FGF17, FGF8, FGF3, FGF4, FGF5, FGF19, FGF21, FGF23) -> FGFR1 group (FGFR1, FGFR2, FGFR3, FGFR4)
  FGFR1 group -> GRB2
  NTRK1 group (NTRK1, TPM3, TPR, TFG) ..> KRAS/HRAS/NRAS
  RET/CCDC6/NCOA4 ..> KRAS/HRAS/NRAS
  RASSF1 -/- KRAS/HRAS/NRAS
  DAPK2/DAPK3/DAPK1 -/- MAPK1/MAPK3
  PAX8/PPARG --- RXRA/RXRB/RXRG
  Estradiol-17beta --- the complex of NCOA1/NCOA3 + FOS/JUN/SP1 + ESR1/ESR2
  the complex of NCOA1/NCOA3 + FOS/JUN/SP1 + ESR1/ESR2 => CCND1; MYC; PPARD
  ZBTB16/RARA => JUP; CCNA2/CCNA1
  JUP => PPARD; MYC; CCND1
  JUP --- TCF7 group
  PML/RARA -| SPI1
  PML/RARA => JUP; CCNA2/CCNA1
  SPI1 -/- CSF3R; CSF2RA; CSF1R
  RUNX1/RUNX1T1 -| SPI1; CEBPA
  RUNX1/RUNX1T1 => JUP
  RUNX1/RUNX1T1 -/- CSF1R
  CEBPA -/- CSF3R; IL6; E2F1/E2F2/E2F3; MYC
  RUNX1 -/- CSF1R
  EML4/ALK -> PLCG1/PLCG2
  Retinoate/9-cis-Retinoic acid -/- the complex of RARB + RXRA/RXRB/RXRG
  Estradiol-17beta --- ESR1/ESR2

Genes
  WNT2B (123804477): protein Wnt-2b isoform X1 [K00182]
  WNT2 (123824480): protein Wnt-2 [K00182]
  WNT3 (123816629): proto-oncogene Wnt-3 isoform X1 [K00312]
  WNT3A (123826564): protein Wnt-3a [K00312]
  NQO1 (123805844): NAD(P)H dehydrogenase (quinone) [K00355; EC 1.6.5.2]
  WNT4 (123832042): protein Wnt-4 [K00408]
  WNT5B (123813469): protein Wnt-5b isoform X1 [K00444]
  WNT5A (123814481): protein Wnt-5a isoform X1 [K00444]
  WNT6 (123829242): protein Wnt-6 [K00445]
  HMOX1 (123810731): heme oxygenase 1 [K00510; EC 1.14.14.18]
  WNT7B (123816233): protein Wnt-7b isoform X1 [K00572]
  WNT7A (123827135): protein Wnt-7a isoform X1 [K00572]
  WNT8A (123812823): protein Wnt-8a [K00714]
  WNT8B (123829024): protein Wnt-8b [K00714]
  GSTM3 (123804393): glutathione S-transferase Mu 3 [K00799; EC 2.5.1.18]
  123804655: glutathione S-transferase Mu 1-like [K00799; EC 2.5.1.18]
  123804656: glutathione S-transferase Mu 1-like [K00799; EC 2.5.1.18]
  123804657: glutathione S-transferase Mu 1 [K00799; EC 2.5.1.18]
  123806592: glutathione S-transferase theta-1 isoform X1 [K00799; EC 2.5.1.18]
  GSTT2B (123806593): glutathione S-transferase theta-2B [K00799; EC 2.5.1.18]
  123806631: glutathione S-transferase theta-4-like [K00799; EC 2.5.1.18]
  123806632: glutathione S-transferase theta-3-like [K00799; EC 2.5.1.18]
  MGST1 (123812727): microsomal glutathione S-transferase 1 isoform X1 [K00799; EC 2.5.1.18]
  MGST2 (123813976): microsomal glutathione S-transferase 2 [K00799; EC 2.5.1.18]
  MGST3 (123818445): microsomal glutathione S-transferase 3 [K00799; EC 2.5.1.18]
  123821553: glutathione S-transferase A4 [K00799; EC 2.5.1.18]
  123821555: glutathione S-transferase alpha-4-like [K00799; EC 2.5.1.18]
  123821655: glutathione S-transferase A2-like [K00799; EC 2.5.1.18]
  123822219: glutathione S-transferase A2 [K00799; EC 2.5.1.18]
  123822240: glutathione S-transferase A2-like [K00799; EC 2.5.1.18]
  GSTO1 (123828837): glutathione S-transferase omega-1 [K00799; EC 2.5.1.18]
  GSTO2 (123828876): glutathione S-transferase omega-2 [K00799; EC 2.5.1.18]
  PIK3CA (123826750): phosphatidylinositol 4,5-bisphosphate 3-kinase catalytic subunit alpha isoform [K00922; EC 2.7.1.153]
  PIK3CB (123830565): phosphatidylinositol 4,5-bisphosphate 3-kinase catalytic subunit beta isoform isoform X1 [K00922; EC 2.7.1.153]
  PIK3CD (123831922): phosphatidylinositol 4,5-bisphosphate 3-kinase catalytic subunit delta isoform isoform X1 [K00922; EC 2.7.1.153]
  WNT9B (123817267): protein Wnt-9b [K01064]
  WNT9A (123826604): protein Wnt-9a isoform X1 [K01064]
  PTEN (123829008): phosphatidylinositol 3,4,5-trisphosphate 3-phosphatase and dual-specificity protein phosphatase PTEN [K01110; EC 3.1.3.16, 3.1.3.48, 3.1.3.67]
  PLD2 (123809425): phospholipase D2 [K01115; EC 3.1.4.4]
  PLD1 (123826776): phospholipase D1 isoform X1 [K01115; EC 3.1.4.4]
  PLCG1 (123814793): 1-phosphatidylinositol 4,5-bisphosphate phosphodiesterase gamma-1 isoform X1 [K01116; EC 3.1.4.11]
  F2 (123809949): prothrombin isoform X1 [K01313; EC 3.4.21.5]
  WNT10B (123812721): protein Wnt-10b [K01357]
  WNT10A (123828830): protein Wnt-10a isoform X1 [K01357]
  WNT11 (123805476): protein Wnt-11 [K01384]
  MMP1 (123805463): matrix metalloproteinase-1 (interstitial collagenase) [K01388; EC 3.4.24.7]
  MMP2 (123806069): 72 kDa type IV collagenase [K01398; EC 3.4.24.24]
  MMP9 (123815340): matrix metalloproteinase-9 [K01403; EC 3.4.24.35]
  WNT16 (123824050): protein Wnt-16 [K01558]
  FH (123805581): fumarate hydratase, mitochondrial [K01679; EC 4.2.1.2]
  APAF1 (123810711): apoptotic protease-activating factor 1 isoform X1 [K02084]
  APC2 (123814061): adenomatous polyposis coli protein 2 [K02085]
  123818046: adenomatous polyposis coli protein [K02085]
  123818075: adenomatous polyposis coli protein isoform X1 [K02085]
  CDK4 (123812897): cyclin-dependent kinase 4 [K02089; EC 2.7.11.22]
  CDK6 (123811100): cyclin-dependent kinase 6 [K02091; EC 2.7.11.22]
  CTNNB1 (123830473): catenin beta-1 [K02105]
  AXIN1 (123825603): axin-1 isoform X1 [K02157]
  BAD (123829336): bcl2-associated agonist of cell death [K02158]
  BAX (123830279): apoptosis regulator BAX [K02159]
  BCL2 (123826047): apoptosis regulator Bcl-2 [K02161]
  CALM1 (123808002): calmodulin-1 [K02183]
  CALML4 (123808036): calmodulin-like protein 4 isoform X1 [K02183]
  CALM2 (123811737): calmodulin-2 [K02183]
  123821009: calmodulin-1-like [K02183]
  CALM3 (123823025): calmodulin-3 [K02183]
  CALML3 (123831226): calmodulin-like protein 3 [K02183]
  123831240: calmodulin-like [K02183]
  CALML6 (123831845): calmodulin-like protein 6 isoform X1 [K02183]
  CASP3 (123807416): caspase-3 [K02187; EC 3.4.22.56]
  CDK2 (123813020): cyclin-dependent kinase 2 isoform X1 [K02206; EC 2.7.11.22]
  CKS1B (123804817): cyclin-dependent kinase regulatory subunit CKS1 [K02219]
  123815389: cyclin-dependent kinase regulatory subunit CKS1 [K02219]
  CKS2 (123815561): cyclin-dependent kinase regulatory subunit CKS1 [K02219]
  FZD2 (123816628): frizzled-2 [K02235]
  FZD3 (123814195): frizzled-3 [K02329]
  DVL2 (123809241): segment polarity protein dishevelled homolog DVL-2 isoform X1 [K02353]
  DVL3 (123827124): segment polarity protein dishevelled homolog DVL-3 isoform X1 [K02353]
  DVL1 (123831545): segment polarity protein dishevelled homolog DVL-1 isoform X1 [K02353]
  FZD4 (123805411): frizzled-4 isoform X1 [K02354]
  FADD (123829338): FAS-associated death domain protein [K02373]
  FZD8 (123806911): frizzled-8 [K02375]
  FZD5 (123829732): frizzled-5 [K02375]
  FZD6 (123833280): frizzled-6 [K02376]
  FZD1 (123811547): frizzled-1 [K02432]
  FZD7 (123824491): frizzled-7 [K02432]
  NFKB1 (123806785): nuclear factor NF-kappa-B p105 subunit isoform X1 [K02580]
  NOTCH1 (123823351): Notch 1 [K02599]
  TCF7 (123811661): transcription factor 7 isoform X1 [K02620]
  PIK3R1 (123824527): phosphatidylinositol 3-kinase regulatory subunit alpha isoform X1 [K02649]
  PIK3R2 (123828291): phosphatidylinositol 3-kinase regulatory subunit beta [K02649]
  123832298: phosphatidylinositol 3-kinase regulatory subunit gamma isoform X1 [K02649]
  PRKCA (123817558): protein kinase C alpha type [K02677; EC 2.7.11.13]
  ETS1 (123832500): protein C-ets-1 isoform X1 [K02678]
  HRAS (123807317): GTPase HRas isoform X1 [K02833]
  FZD9 (123806401): frizzled-9 [K02842]
  FZD10 (123820421): frizzled-10 [K02842]
  LRP6 (123812383): low-density lipoprotein receptor-related protein 6 [K03068]
  LRP5 (123829305): low-density lipoprotein receptor-related protein 5 [K03068]
  FRAT1 (123828894): frequently rearranged in advanced T-cell lymphomas 1 [K03069]
  GSK3B (123827255): glycogen synthase kinase-3 beta isoform X1 [K03083; EC 2.7.11.26]
  SKP1 (123813217): S-phase kinase-associated protein 1 [K03094]
  FRAT2 (123828798): frequently rearranged in advanced T-cell lymphomas 2 [K03096]
  SOS2 (123807983): son of sevenless homolog 2 isoform X1 [K03099]
  SOS1 (123811120): son of sevenless homolog 1 isoform X1 [K03099]
  TRAF1 (123819750): TNF receptor-associated factor 1 [K03172]
  TRAF2 (123823598): TNF receptor-associated factor 2 isoform X1 [K03173; EC 2.3.2.27]
  TRAF3 (123808159): TNF receptor-associated factor 3 isoform X1 [K03174]
  TRAF6 (123809979): TNF receptor-associated factor 6 [K03175; EC 2.3.2.27]
  NTRK1 (123804735): high affinity nerve growth factor receptor [K03176; EC 2.7.10.1]
  WNT1 (123812722): proto-oncogene Wnt-1 [K03209]
  CUL1 (123815585): cullin-1 [K03347]
  POLK (123824532): DNA polymerase kappa [K03511; EC 2.7.7.7]
  RBX1 (123816194): E3 ubiquitin-protein ligase RBX1 [K03868; EC 2.3.2.32]
  CUL2 (123806912): cullin 2 [K03870]
  123814703: cullin 2 [K03870]
  123814422: von Hippel-Lindau disease tumor suppressor [K03871]
  123814423: von Hippel-Lindau disease tumor suppressor [K03871]
  ELOC (123825805): elongin-C [K03872]
  ELOB (123807180): elongin-B [K03873]
  SKP2 (123824539): S-phase kinase-associated protein 2 isoform X1 [K03875]
  123827047: kininogen [K03898]
  123827144: kininogen [K03898]
  F2R (123824873): proteinase-activated receptor 1 [K03914]
  BDKRB1 (123808622): B1 bradykinin receptor [K03915]
  BDKRB2 (123808839): B2 bradykinin receptor [K03916]
  HSP90AA1 (123808632): heat shock protein HSP 90-alpha [K04079]
  HSP90AB1 (123821362): heat shock protein HSP 90-beta [K04079]
  AGTR1 (123827516): type-1 angiotensin II receptor [K04166]
  CXCR4 (123810370): C-X-C chemokine receptor type 4 [K04189]
  EDNRA (123814055): endothelin-1 receptor [K04197]
  EDNRB (123818874): endothelin receptor type B [K04198]
  F2RL3 (123828482): proteinase-activated receptor 4 [K04236]
  PTGER1 (123828262): prostaglandin E2 receptor EP1 subtype isoform X1 [K04258]
  PTGER2 (123808766): prostaglandin E2 receptor EP2 subtype [K04259]
  PTGER3 (123816381): prostaglandin E2 receptor EP3 subtype [K04260]
  PTGER4 (123824595): prostaglandin E2 receptor EP4 subtype [K04261]
  LPAR6 (123818742): lysophosphatidic acid receptor 6 [K04273]
  123824324: lysophosphatidic acid receptor 4 [K04275]
  LPAR1 (123820165): lysophosphatidic acid receptor 1 [K04289]
  LPAR2 (123828624): lysophosphatidic acid receptor 2 [K04291]
  LPAR3 (123816484): lysophosphatidic acid receptor 3 [K04294]
  PRKACB (123816440): cAMP-dependent protein kinase catalytic subunit beta isoform X1 [K04345; EC 2.7.11.11]
  PRKACA (123828245): cAMP-dependent protein kinase catalytic subunit alpha [K04345; EC 2.7.11.11]
  GNA12 (123809602): guanine nucleotide-binding protein subunit alpha-12 [K04346]
  GNG12 (123816445): guanine nucleotide-binding protein G(I)/G(S)/G(O) subunit gamma-12 [K04347]
  GNG14 (123828441): putative guanine nucleotide-binding protein G(I)/G(S)/G(O) subunit gamma-14 [K04347]
  RASGRP1 (123808019): RAS guanyl-releasing protein 1 isoform X1 [K04350]
  EGF (123806865): pro-epidermal growth factor isoform X1 [K04357]
  FGF20 (123807646): fibroblast growth factor 20 [K04358]
  FGF7 (123808069): fibroblast growth factor 7 [K04358]
  FGF18 (123810976): fibroblast growth factor 18 [K04358]
  FGF6 (123813510): fibroblast growth factor 6 [K04358]
  FGF22 (123813920): LOW QUALITY PROTEIN: fibroblast growth factor 22 [K04358]
  FGF10 (123819554): fibroblast growth factor 10 [K04358]
  FGF9 (123822789): fibroblast growth factor 9 [K04358]
  FGF16 (123824352): fibroblast growth factor 16 [K04358]
  FGF17 (123828462): fibroblast growth factor 17 isoform X1 [K04358]
  FGF8 (123828974): fibroblast growth factor 8 isoform X1 [K04358]
  FGF3 (123829212): fibroblast growth factor 3 [K04358]
  FGF4 (123829593): fibroblast growth factor 4 [K04358]
  FGF5 (123831289): fibroblast growth factor 5 [K04358]
  PDGFA (123810721): platelet-derived growth factor subunit A isoform X1 [K04359]
  EGFR (123811124): epidermal growth factor receptor isoform X1 [K04361; EC 2.7.10.1]
  FGFR1 (123807471): fibroblast growth factor receptor 1 isoform X1 [K04362; EC 2.7.10.1]
  PDGFRA (123815579): platelet-derived growth factor receptor alpha isoform X1 [K04363; EC 2.7.10.1]
  GRB2 (123817350): growth factor receptor-bound protein 2 [K04364]
  BRAF (123829653): serine/threonine-protein kinase B-raf isoform X1 [K04365; EC 2.7.11.1]
  RAF1 (123814364): RAF proto-oncogene serine/threonine-protein kinase isoform X1 [K04366; EC 2.7.11.1]
  MAP2K1 (123808110): dual specificity mitogen-activated protein kinase kinase 1 isoform X1 [K04368; EC 2.7.12.2]
  MAP2K2 (123813640): dual specificity mitogen-activated protein kinase kinase 2 [K04369; EC 2.7.12.2]
  MAPK1 (123806569): mitogen-activated protein kinase 1 [K04371; EC 2.7.11.24]
  MAPK3 (123825523): mitogen-activated protein kinase 3 [K04371; EC 2.7.11.24]
  ELK1 (123832645): ETS domain-containing protein Elk-1 [K04375]
  MYC (123833339): myc proto-oncogene protein [K04377]
  FOS (123808226): proto-oncogene c-Fos [K04379]
  AXIN2 (123817621): axin-2 isoform X1 [K04385]
  TGFBR2 (123830471): TGF-beta receptor type-2 isoform X1 [K04388; EC 2.7.11.30]
  FASLG (123818449): tumor necrosis factor ligand superfamily member 6 [K04389]
  FAS (123829139): tumor necrosis factor receptor superfamily member 6 [K04390]
  RAC1 (123810462): ras-related C3 botulinum toxin substrate 1 [K04392]
  CDC42 (123831835): cell division control protein 42 homolog isoform X1 [K04393]
  CASP7 (123828762): caspase-7 isoform X1 [K04397; EC 3.4.22.60]
  CASP8 (123824482): caspase-8 isoform X1 [K04398; EC 3.4.22.61]
  CASP9 (123832288): caspase-9 isoform X1 [K04399; EC 3.4.22.62]
  GADD45B (123813874): growth arrest and DNA damage-inducible protein GADD45 beta [K04402]
  GADD45G (123815560): growth arrest and DNA damage-inducible protein GADD45 gamma [K04402]
  GADD45A (123816474): growth arrest and DNA damage-inducible protein GADD45 alpha [K04402]
  STK4 (123814838): serine/threonine-protein kinase 4 [K04411]
  CRKL (123806597): crk-like protein isoform X1 [K04438]
  CRK (123817321): adapter molecule crk isoform X1 [K04438]
  MAPK10 (123806902): mitogen-activated protein kinase 10 isoform X1 [K04440; EC 2.7.11.24]
  MAPK9 (123807193): mitogen-activated protein kinase 9 isoform X1 [K04440; EC 2.7.11.24]
  MAPK8 (123820887): mitogen-activated protein kinase 8 isoform X1 [K04440; EC 2.7.11.24]
  RPS6KA5 (123808550): ribosomal protein S6 kinase alpha-5 [K04445; EC 2.7.11.1]
  JAK2 (123819931): tyrosine-protein kinase JAK2 isoform X1 [K04447; EC 2.7.10.2]
  JUN (123831409): transcription factor AP-1 [K04448]
  TP53 (123809443): cellular tumor antigen p53 [K04451]
  MAX (123808565): protein max isoform X1 [K04453]
  AKT1 (123808608): RAC-alpha serine/threonine-protein kinase [K04456; EC 2.7.11.1]
  AKT2 (123823743): RAC-beta serine/threonine-protein kinase [K04456; EC 2.7.11.1]
  AKT3 (123832297): RAC-gamma serine/threonine-protein kinase [K04456; EC 2.7.11.1]
  MECOM (123826822): histone-lysine N-methyltransferase MECOM isoform X1 [K04462; EC 2.1.1.367]
  CHUK (123828668): inhibitor of nuclear factor kappa-B kinase subunit alpha isoform X1 [K04467; EC 2.7.11.10]
  NFKB2 (123828689): nuclear factor NF-kappa-B p100 subunit [K04469]
  RAD51 (123808206): DNA repair protein RAD51 homolog 1 [K04482]
  TCF7L1 (123811980): transcription factor 7-like 1 [K04490]
  TCF7L2 (123828741): transcription factor 7-like 2 isoform X1 [K04491]
  LEF1 (123806910): lymphoid enhancer-binding factor 1 isoform X1 [K04492]
  CTBP1 (123815702): C-terminal-binding protein 1 isoform X1 [K04496; EC 1.1.1.428]
  CTBP2 (123828906): C-terminal-binding protein 2 isoform X1 [K04496; EC 1.1.1.428]
  CREBBP (123807079): CREB-binding protein isoform X1 [K04498; EC 2.3.1.48]
  EP300 (123816025): histone acetyltransferase p300 isoform X1 [K04498; EC 2.3.1.48]
  SMAD2 (123826060): mothers against decapentaplegic homolog 2 [K04500]
  SMAD4 (123825966): mothers against decapentaplegic homolog 4 [K04501]
  CCND1 (123829562): G1/S-specific cyclin-D1 [K04503]
  PPARD (123816304): peroxisome proliferator-activated receptor delta isoform X1 [K04504]
  123824520: transforming protein RhoA-like isoform X1 [K04513]
  RHOA (123830380): transforming protein RhoA [K04513]
